MapMan bin: Multi-process regulation > phosphatidylinositol and inositol phosphate system > biosynthesis > inositol phosphate kinase activities > inositol trisphosphate kinase (ITPK4)
Species: Spirodela polyrhiza
Database: MapMan bin assignment (MapMan store resource 545)
Identifier: 27.6.1.5.4
Parent bin: Multi-process regulation > phosphatidylinositol and inositol phosphate system > biosynthesis > inositol phosphate kinase activities

Genes assigned to this bin (1):
- spipo7g0055700
